IMP biosynthesis via salvage pathway in Deminuibacter soli

Class: Purine metabolism. Proteins placed by automatic annotation (unreviewed entries).

Sub-pathway: IMP from hypoxanthine
Step 1 of 1: hypoxanthine phosphoribosyltransferase (EC 2.4.2.8). Genes: hpt (DXN05_22320, A0A3E1NDN8)
  IMP + diphosphate = hypoxanthine + 5-phospho-alpha-D-ribose 1-diphosphate [RHEA:17973]
  GMP + diphosphate = guanine + 5-phospho-alpha-D-ribose 1-diphosphate [RHEA:25424]
